Organism: Acinetobacter ursingii ANC 3649. Proteins placed by automatic annotation (unreviewed entries).

Sub-pathway: formate from formaldehyde (glutathione route)
Step 1 of 3: S-(hydroxymethyl)glutathione synthase (EC 4.4.1.22). Genes: gfa (F942_03539, N9D572)
  S-(hydroxymethyl)glutathione = glutathione + formaldehyde [RHEA:22488]

Pathway: formaldehyde degradation (one-carbon metabolism) in Acinetobacter ursingii ANC 3649.
